One subsystem of EMBL GEMs Haematobacter massiliensis CCUG 47968, a genome-scale metabolic model of Haematobacter massiliensis CCUG 47968: 4 reactions and 6 genes.
The model file names no subsystems; reactions are grouped by the subsystem or pathway that their identifiers have in BiGG, VMH, KEGG or MetaCyc, so a group may be only a fragment of its pathway.

- ATP + L-Glutamate + Ammonium -> ADP + L-Glutamine + H+ + Phosphate in the cytosol. Glutamine synthetase (EC 6.3.1.2), encoded by WP_035707188.1 or WP_035708754.1.
- 2-Oxoglutarate + L-Glutamine + H+ + NADPH -> 2 L-Glutamate + NADP+ in the cytosol. Glutamate synthase (NADPH) (EC 1.4.1.13), encoded by WP_035707679.1 and WP_035707686.1.
- L-Glutamate + H2O + NAD+ -> 2-Oxoglutarate + H+ + NADH + Ammonium in the cytosol. Glutamate dehydrogenase  NAD (EC 1.4.1.4), encoded by WP_035706111.1 or WP_035710869.1.
- L-Glutamate + H2O + NADP+ <-> 2-Oxoglutarate + H+ + NADPH + Ammonium in the cytosol. Glutamate dehydrogenase (NADP) (EC 1.4.1.4), encoded by WP_035710869.1.

Subsystem: Glutamate metabolism